Pathway: Cornified envelope formation - Drosophila serrata
KEGG pathway dsr04382
Organism: Drosophila serrata (Eukaryotes > Animals > Insects > Diptera)
Genes are placed on KEGG's reference pathway by orthology. The organism may not use every step.
Class: Organismal Systems > Development and regeneration

## Genes
pyd (110191808): LOW QUALITY PROTEIN: uncharacterized protein LOC110191808 [K05701]
shot (110189777): LOW QUALITY PROTEIN: microtubule-actin cross-linking factor 1 [K10382]
LanA (110184792): laminin subunit alpha [K06240]
Col4a1 (110182345): collagen alpha-1(IV) chain [K06237]
vkg (110182349): collagen alpha-1(IV) chain [K06237]
Liprin-gamma (110177441): kazrin isoform X1 [K28344]
Tg (110176805): annulin [K05619; EC 2.3.2.13]
110188482: elongation of very long chain fatty acids protein F-like [K10247; EC 2.3.1.199]
Elo68beta (110185195): elongation of very long chain fatty acids protein 4 [K10249; EC 2.3.1.199]
110185541: elongation of very long chain fatty acids protein F-like [K10249; EC 2.3.1.199]
Fatp2 (110179138): long-chain fatty acid transport protein 1 isoform X1 [K08745; EC 6.2.1.-]
Fatp1 (110183305): long-chain fatty acid transport protein 4 [K08745; EC 6.2.1.-]
Fatp3 (110190958): long-chain fatty acid transport protein 4 [K08745; EC 6.2.1.-]
Spt-I (110179212): serine palmitoyltransferase 1 [K00654; EC 2.3.1.50]
lace (110182377): serine palmitoyltransferase 2 isoform X1 [K00654; EC 2.3.1.50]
Kdsr (110186974): 3-ketodihydrosphingosine reductase [K04708; EC 1.1.1.102]
GlcT (110177701): ceramide glucosyltransferase [K00720; EC 2.4.1.80]
Gba1b (110184180): glucosylceramidase [K01201; EC 3.2.1.45]
Gba1a (110184764): glucosylceramidase [K01201; EC 3.2.1.45]
110185604: non-lysosomal glucosylceramidase isoform X1 [K17108; EC 3.2.1.45]
mts (110176970): serine/threonine-protein phosphatase PP2A [K04382; EC 3.1.3.16]
110176396: serine/threonine-protein phosphatase PP2A 65 kDa regulatory subunit-like [K03456]
110181397: serine/threonine-protein phosphatase PP2A 65 kDa regulatory subunit-like [K03456]
110181628: serine/threonine-protein phosphatase PP2A 65 kDa regulatory subunit-like [K03456]
Pp2A-29B (110183821): LOW QUALITY PROTEIN: serine/threonine-protein phosphatase PP2A 65 kDa regulatory subunit [K03456]
tws (110187728): protein phosphatase PP2A 55 kDa regulatory subunit isoform X1 [K04354]
110188199: serine/threonine-protein phosphatase 2A regulatory subunit B'' subunit gamma-like [K11583]
110188468: mucin-5AC [K11583]
wdb (110177424): serine/threonine-protein phosphatase 2A 56 kDa regulatory subunit epsilon isoform [K11584]
wrd (110191435): serine/threonine-protein phosphatase 2A 56 kDa regulatory subunit gamma isoform isoform X1 [K11584]
Fur1 (110186787): furin-like protease 1 isoform X1 [K01349; EC 3.4.21.75]
110181427: chymotrypsin-like protease CTRL-1 isoform X1 [K08664; EC 3.4.21.-]
110175945: LOW QUALITY PROTEIN: bleomycin hydrolase [K01372; EC 3.4.22.40]
110182913: bleomycin hydrolase [K01372; EC 3.4.22.40]
